# Quorum sensing - Methanoculleus bourgensis MAB1
KEGG pathway mema02024
Organism: Methanoculleus bourgensis MAB1 (Prokaryotes > Archaea > Methanobacteriota > Methanoculleus)
Projected from a reference pathway through KEGG orthologs, so not all of it need apply to this organism.
Class: Cellular Processes > Cellular community - prokaryotes

Genes:
  MMAB1_1933: component I of anthranilate synthase (fragment) [K01657; EC 4.1.3.27]
  trpG (MMAB1_1934): bifunctional protein:[Includes: para-aminobenzoate synthase glutamine amidotransferase component II (ADC synthase); anthranilate synthase component II] [K01658; EC 4.1.3.27]
  MMAB1_1734: AMP-dependent synthetase and ligase [K01897; EC 6.2.1.3]
  fadD (MMAB1_2767): AMP-dependent synthetase and ligase [K01897; EC 6.2.1.3]
  dfpA (MMAB1_0901): DfpA protein [K02035]
  dppB (MMAB1_0900): Oligopeptide transport system permease protein appB [K02033]
  dppC (MMAB1_0899): Oligopeptide transport system permease protein appC [K02034]
  oppD (MMAB1_0898): oligopeptide transporter subunit; ATP-binding component of ABC superfamily [K02031]
  secY (MMAB1_2187): Protein translocase subunit SecY [K03076]
  MMAB1_0379: conserved protein of unknown function [K03110]
  srp (MMAB1_0380): Signal recognition particle 54 kDa protein [K03106; EC 3.6.5.4]
